1-deoxy-D-xylulose 5-phosphate biosynthesis in Plantimonas leprariae

Class: Metabolic intermediate biosynthesis. Proteins placed by automatic annotation (unreviewed entries).

Sub-pathway: 1-deoxy-D-xylulose 5-phosphate from D-glyceraldehyde 3-phosphate and pyruvate
Step 1 of 1: 1-deoxy-D-xylulose-5-phosphate synthase (EC 2.2.1.7). Genes: dxs (F6X38_08895, A0A7V7PQB4)
  D-glyceraldehyde 3-phosphate + pyruvate + H(+) = 1-deoxy-D-xylulose 5-phosphate + CO2 [RHEA:12605]
